# ATRN
Organism: Canis lupus familiaris

Ligands in cell-cell communication lists:
- ASIP (Agouti-signaling protein): listed by ConnectomeDB2025; inferred from the human pair; PMID 11137996